Organism: Novibacillus thermophilus. Proteins placed by automatic annotation (unreviewed entries).

Other members. Genes: B0W44_14405 (A0A1U9K9L3)

Pathway: dTDP-L-rhamnose biosynthesis (carbohydrate biosynthesis) in Novibacillus thermophilus.
